Organism: Pseudobacter ginsenosidimutans. Proteins placed by automatic annotation (unreviewed entries).

Sub-pathway: UDP-alpha-D-glucuronate from UDP-alpha-D-glucose
Step 1 of 1: UDP-glucose 6-dehydrogenase (EC 1.1.1.22). Genes: EV199_4896 (A0A4Q7MKX9)
  UDP-alpha-D-glucose + 2 NAD(+) + H2O = UDP-alpha-D-glucuronate + 2 NADH + 3 H(+) [RHEA:23596]

Pathway: UDP-alpha-D-glucuronate biosynthesis (nucleotide-sugar biosynthesis) in Pseudobacter ginsenosidimutans.
